Organism: Brachyspira pilosicoli 95/1000. Proteins placed by automatic annotation (unreviewed entries).

Sub-pathway: CoA from (R)-pantothenate
Step 1 of 5: pantothenate kinase (EC 2.7.1.33). Genes: coaX (BP951000_0806, D8ICD1)
  (R)-pantothenate + ATP = (R)-4'-phosphopantothenate + ADP + H(+) [RHEA:16373]
Step 3 of 5: phosphopantothenoylcysteine decarboxylase (EC 4.1.1.36); phosphopantothenate--cysteine ligase (CTP) (EC 6.3.2.5). Genes: dfp (BP951000_1708, D8IEW6)
  N-[(R)-4-phosphopantothenoyl]-L-cysteine + H(+) = (R)-4'-phosphopantetheine + CO2 [RHEA:16793]
  (R)-4'-phosphopantothenate + L-cysteine + CTP = N-[(R)-4-phosphopantothenoyl]-L-cysteine + CMP + diphosphate + H(+) [RHEA:19397]
Step 4 of 5: pantetheine-phosphate adenylyltransferase (EC 2.7.7.3). Genes: coaD (BP951000_1722, D8IEY0)
  (R)-4'-phosphopantetheine + ATP + H(+) = 3'-dephospho-CoA + diphosphate [RHEA:19801]
Step 5 of 5: dephospho-CoA kinase (EC 2.7.1.24). Genes: coaE (BP951000_0547, D8IBM5)
  3'-dephospho-CoA + ATP = ADP + CoA + H(+) [RHEA:18245]

Pathway: coenzyme A biosynthesis (cofactor biosynthesis) in Brachyspira pilosicoli 95/1000.
